Pyruvate fermentation in Vibrio xiamenensis

Class: Fermentation. Proteins placed by automatic annotation (unreviewed entries).

Sub-pathway: formate from pyruvate
Step 1 of 1: formate C-acetyltransferase (EC 2.3.1.54). Genes: SAMN04488136_102104 (A0A1G7WQA2)
  formate + acetyl-CoA = pyruvate + CoA [RHEA:11844]
